A KEGG organism pathway
Organism: Pradoshia sp. D12 (Prokaryotes > Bacteria > Bacilli > Pradoshia)
The steps and any description are KEGG's general ones. This genome's genes are matched to them by orthology.

Reaction sequence 1 (genes listed for only part of it)
Step 1: Triacylglycerol => 1,2-Diacyl-sn-glycerol. Triacylglycerol + H2O <=> 1,2-Diacyl-sn-glycerol + Fatty acid (R02250, EC 3.1.1.3). Catalysed by triacylglycerol lipase: F7984_03840.
Step 2: 1,2-Diacyl-sn-glycerol => 1-Acylglycerol. 1,2-Diacyl-sn-glycerol + H2O <=> 1-Acylglycerol + Fatty acid (R02687, EC 3.1.1.3). Catalysed by triacylglycerol lipase: F7984_03840.
Step 3: 1-Acylglycerol => Glycerol. Reaction R01351. No gene is listed for this step.

Further reactions
1-Acyl-sn-glycerol 3-phosphate => Phosphatidate. Phosphatidate + CoA <=> 1-Acyl-sn-glycerol 3-phosphate + Acyl-CoA (R02241, EC 2.3.1.51). Catalysed by 1-acyl-sn-glycerol-3-phosphate acyltransferase: F7984_10955, F7984_11565.
Glycerol => sn-Glycerol 3-phosphate. ATP + Glycerol <=> ADP + sn-Glycerol 3-phosphate (R00847, EC 2.7.1.30). Catalysed by glycerol kinase: glpK (F7984_05675).
Acyl phosphate + sn-Glycerol 3-phosphate => 1-Acyl-sn-glycerol 3-phosphate. Acyl phosphate + sn-Glycerol 3-phosphate <=> 1-Acyl-sn-glycerol 3-phosphate + Orthophosphate (R12241, EC 2.3.1.275). Catalysed by acyl phosphate:glycerol-3-phosphate acyltransferase: plsY (F7984_08980).
1,2-Diacyl-sn-glycerol => Phosphatidate. ATP + 1,2-Diacyl-sn-glycerol <=> ADP + Phosphatidate (R02240, EC 2.7.1.107). Catalysed by diacylglycerol kinase (ATP): F7984_01970.
Diglucosyldiacylglycerol => Glycerophosphoglycoglycerolipid. Phosphatidylglycerol + Diglucosyldiacylglycerol <=> 1,2-Diacyl-sn-glycerol + Glycerophosphoglycoglycerolipid (R05081, EC 2.7.8.20). Catalysed by lipoteichoic acid synthase: F7984_03465.
Digalactosyl-diacylglycerol => 1,2-Diacyl-3-beta-D-galactosyl-sn-glycerol. Digalactosyl-diacylglycerol + H2O <=> 1,2-Diacyl-3-beta-D-galactosyl-sn-glycerol + D-Galactose (R04470, EC 3.2.1.22). Catalysed by alpha-galactosidase: F7984_12365; alpha-galactosidase: F7984_12625, F7984_16645.
alpha-Kojibiosyldiacylglycerol => Glycerophosphoglycoglycerolipid. Phosphatidylglycerol + alpha-Kojibiosyldiacylglycerol <=> 1,2-Diacyl-sn-glycerol + Glycerophosphoglycoglycerolipid (R10849, EC 2.7.8.20). Catalysed by lipoteichoic acid synthase: F7984_03465.
D-Glyceraldehyde <=> D-Glycerate. D-Glyceraldehyde + NAD+ + H2O <=> D-Glycerate + NADH + H+ (R01752, EC 1.2.1.3). Catalysed by aldehyde dehydrogenase (NAD+): F7984_07745, F7984_10235.
D-Glycerate => 2-Phospho-D-glycerate. D-Glycerate + ATP <=> 2-Phospho-D-glycerate + ADP (R08572, EC 2.7.1.165). Catalysed by glycerate 2-kinase: F7984_18620.
Acyl-[acyl-carrier protein] => Acyl phosphate. Acyl-[acyl-carrier protein] + Orthophosphate <=> Acyl phosphate + Acyl-carrier protein (R12240, EC 2.3.1.274). Catalysed by phosphate acyltransferase: plsX (F7984_06640).

Name of this pathway: Glycerolipid metabolism - Pradoshia sp. D12
KEGG pathway prd00561
Class: Metabolism > Lipid metabolism
